iron efflux pathway
Ictidomys tridecemlineatus, Rat Genome Database Pathway Ontology annotations

A single system is involved in the efflux of iron from many cell types. As the iron crossing the membrane is the ferrous Fe(II), several oxidases carry out the formation of ferric Fe(III) which can be bound by the transferrin carrier.

Identifier: PW:0002632
Parent terms: is a iron transport pathway
Evidence codes: ISO sequence orthology

Genes annotated directly (4):
- Cp (ceruloplasmin): ISO PMID:26437604
- Hamp (hepcidin antimicrobial peptide): ISO PMID:26437604
- Heph (hephaestin): ISO PMID:26437604
- Slc40a1 (solute carrier family 40 member 1): ISO PMID:26437604
